# Il1rl2
Organism: Mus musculus (translated from human by orthology)
Identifier: Q9ERS7
Protein name: Interleukin-1 receptor-like 2

Regulation collected from pathway and interaction resources:
Il36rn (Interleukin-36 receptor antagonist protein) inhibits Il1rl2 [Guide2Pharma, ICELLNET, connectomeDB2020; PMID 20959797, 24332029, 20081871]
Il1f10 (Interleukin-1 family member 10) acts on Il1rl2 [CellTalkDB, ICELLNET, UniProt; PMID 22315422, 31387327]
Il36a (Interleukin-36 alpha) activates Il1rl2 [CellTalkDB, Guide2Pharma, UniProt, connectomeDB2020; PMID 11466363, 30452921]
Il18 (Interleukin-18) acts on Il1rl2 [CellTalkDB, Cellinker, EMBRACE, Fantom5, HPRD, Ramilowski2015, iTALK; PMID 9325300]
Il1rn (Interleukin-1 receptor antagonist protein) acts on Il1rl2 [CellTalkDB, EMBRACE, Fantom5, STRING, iTALK; PMID 22047735]
Il36b (Interleukin-36 beta) activates Il1rl2 [CellTalkDB, Guide2Pharma, UniProt; PMID 21965679]
Il36g activates Il1rl2 [CellTalkDB, Guide2Pharma, UniProt; PMID 25673295]
Ar (Androgen receptor) regulates transcription of Il1rl2 [HTRIdb; PMID 20610535]
Foxp3 (Forkhead box protein P3) regulates transcription of Il1rl2 [HTRIdb; PMID 20554955]